Selenocompound metabolism - Candidatus Chlorohelix allophototropha
KEGG pathway call00450
Organism: Candidatus Chlorohelix allophototropha (Prokaryotes > Bacteria > Chloroflexota > Chlorohelix)
The steps and any description are KEGG's general ones. This genome's genes are matched to them by orthology.
Class: Metabolism > Metabolism of other amino acids

[Reactions]
  L-Selenocysteine => L-Alanine + Hydrogen selenide. L-Selenocysteine + Reduced acceptor <=> Hydrogen selenide + L-Alanine + Acceptor (R03599, EC 4.4.1.16). Catalysed by cysteine desulfurase / selenocysteine lyase: OZ401_004475.
  Hydrogen selenide => Selenophosphoric acid. ATP + Hydrogen selenide + H2O <=> AMP + Selenophosphoric acid + Orthophosphate (R03595, EC 2.7.9.3). Catalysed by selenide, water dikinase: selD (OZ401_000626).
  L-Seryl-tRNA(Sec) + Selenophosphoric acid => L-Selenocysteinyl-tRNA(Sec). L-Seryl-tRNA(Sec) + Selenophosphoric acid <=> L-Selenocysteinyl-tRNA(Sec) + Orthophosphate (R08219, EC 2.9.1.1). Catalysed by L-seryl-tRNA(Ser) seleniumtransferase: selA (OZ401_000744).
  Se-Methyl-L-selenocysteine => Methaneselenol. Se-Methyl-L-selenocysteine + H2O <=> Pyruvate + Ammonia + Methaneselenol (R09366, EC 4.4.1.1). Catalysed by cystathionine gamma-lyase: OZ401_004166.
  L-Selenocysteine => L-Selenocystathionine. O-Phosphorylhomoserine + L-Selenocysteine <=> L-Selenocystathionine + Orthophosphate (R04944, EC 2.5.1.48). Catalysed by cystathionine gamma-synthase: OZ401_002236, OZ401_003857.
  Selenohomocysteine => L-Selenomethionine. Selenohomocysteine + 5-Methyltetrahydropteroyltri-L-glutamate <=> L-Selenomethionine + Tetrahydropteroyltri-L-glutamate (R09365, EC 2.1.1.13). Catalysed by 5-methyltetrahydrofolate--homocysteine methyltransferase: metH (OZ401_000556); methionine synthase / methylenetetrahydrofolate reductase (NADH): OZ401_003854.
  L-Selenomethionine => Methaneselenol. L-Selenomethionine + H2O <=> Methaneselenol + Ammonia + 2-Oxobutanoate (R04770, EC 4.4.1.1, 4.4.1.11). Catalysed by cystathionine gamma-lyase: OZ401_004166; methionine-gamma-lyase: OZ401_000124.
  L-Selenomethionine => Selenomethionyl-tRNA(Met). ATP + L-Selenomethionine + tRNA(Met) <=> AMP + Diphosphate + Selenomethionyl-tRNA(Met) (R04773, EC 6.1.1.10). Catalysed by methionyl-tRNA synthetase: metG (OZ401_002547).
  L-Selenocysteine => L-Selenocystathionine. O-Succinyl-L-homoserine + L-Selenocysteine <=> L-Selenocystathionine + Succinate (R04946, EC 2.5.1.48). Catalysed by cystathionine gamma-synthase: OZ401_002236, OZ401_003857.
  Selenite => Hydrogen selenide. Hydrogen selenide + 3 NADP+ + 3 H2O <=> Selenite + 3 NADPH + 5 H+ (R03596, EC 1.8.1.9). Catalysed by thioredoxin reductase (NADPH): trxB (OZ401_003522), OZ401_003818, trxB (OZ401_004826).
  Methylselenic acid => Methaneselenol. 2 NADPH + 2 H+ + Methylselenic acid <=> 2 NADP+ + 2 H2O + Methaneselenol (R09372, EC 1.8.1.9). Catalysed by thioredoxin reductase (NADPH): trxB, OZ401_003818.
